# Ubiquinone and other terpenoid-quinone biosynthesis - Hydrogenophaga sp. SNF1
KEGG pathway hydr00130
Organism: Hydrogenophaga sp. SNF1 (Prokaryotes > Bacteria > Betaproteobacteria > Hydrogenophaga)
Genes are placed on KEGG's reference pathway by orthology. The organism may not use every step.
Class: Metabolism > Metabolism of cofactors and vitamins

[Ubiquinone biosynthesis, prokaryotes, chorismate (+ polyprenyl-PP) => ubiquinol (module M00117, partly present)]
1. Chorismate <=> 4-Hydroxybenzoate. 4-Hydroxybenzoate + Pyruvate <=> Chorismate (R01302, EC 4.1.3.40). Catalysed by chorismate lyase / 3-hydroxybenzoate synthase: SOM08_10290.
2. 4-Hydroxybenzoate + all-trans-Polyprenyl diphosphate => 4-Hydroxy-3-polyprenylbenzoate. all-trans-Polyprenyl diphosphate + 4-Hydroxybenzoate <=> 4-Hydroxy-3-polyprenylbenzoate + Diphosphate (R05000, EC 2.5.1.39). Catalysed by 4-hydroxybenzoate polyprenyltransferase: ubiA (SOM08_19150).
3. 4-Hydroxy-3-polyprenylbenzoate => 2-Polyprenylphenol. Reaction R04985. No gene is listed for this step.
4. 2-Polyprenylphenol => 2-Polyprenyl-6-hydroxyphenol. Reaction R08768. No gene is listed for this step.
5. 2-Polyprenyl-6-hydroxyphenol => 2-Polyprenyl-6-methoxyphenol. 2-Polyprenyl-6-hydroxyphenol + S-Adenosyl-L-methionine <=> 2-Polyprenyl-6-methoxyphenol + S-Adenosyl-L-homocysteine (R08769, EC 2.1.1.222). Catalysed by 2-polyprenyl-6-hydroxyphenyl methylase / 3-demethylubiquinone-9 3-methyltransferase: ubiG (SOM08_08260).
6. 2-Polyprenyl-6-methoxyphenol => 2-Methoxy-6-all-trans-polyprenyl-1,4-benzoquinol. Reaction R12658. No gene is listed for this step.
7. 2-Methoxy-6-all-trans-polyprenyl-1,4-benzoquinol => 5-Methoxy-2-methyl-3-(all-trans-polyprenyl)benzene-1,4-diol. S-Adenosyl-L-methionine + 2-Methoxy-6-all-trans-polyprenyl-1,4-benzoquinol <=> S-Adenosyl-L-homocysteine + 5-Methoxy-2-methyl-3-(all-trans-polyprenyl)benzene-1,4-diol (R09737, EC 2.1.1.201). Catalysed by demethylmenaquinone methyltransferase / 2-methoxy-6-polyprenyl-1,4-benzoquinol methylase: ubiE (SOM08_04780).
8. 5-Methoxy-2-methyl-3-(all-trans-polyprenyl)benzene-1,4-diol => 3-Demethylubiquinol. 5-Methoxy-2-methyl-3-(all-trans-polyprenyl)benzene-1,4-diol + Reduced acceptor + Oxygen <=> 3-Demethylubiquinol + Acceptor + H2O (R12067, EC 1.14.99.60). Catalysed by 3-demethoxyubiquinol 3-hydroxylase: coq7 (SOM08_04210).
9. 3-Demethylubiquinol => Ubiquinol. S-Adenosyl-L-methionine + 3-Demethylubiquinol <=> S-Adenosyl-L-homocysteine + Ubiquinol (R12657, EC 2.1.1.64). Catalysed by 2-polyprenyl-6-hydroxyphenyl methylase / 3-demethylubiquinone-9 3-methyltransferase: ubiG.

[Further reactions]
1,4-Dihydroxy-2-naphthoyl-CoA => 1,4-Dihydroxy-2-naphthoate. 1,4-Dihydroxy-2-naphthoyl-CoA + H2O <=> 1,4-Dihydroxy-2-naphthoate + CoA (R07262, EC 3.1.2.28). Catalysed by 1,4-dihydroxy-2-naphthoyl-CoA hydrolase: SOM08_00700.
Demethylmenaquinol => Menaquinol. Demethylmenaquinol + S-Adenosyl-L-methionine <=> Menaquinol + S-Adenosyl-L-homocysteine (R09736, EC 2.1.1.163). Catalysed by demethylmenaquinone methyltransferase / 2-methoxy-6-polyprenyl-1,4-benzoquinol methylase: ubiE.
Phylloquinone => Phylloquinol. Phylloquinone + NADH + H+ <=> Phylloquinol + NAD+ (R03816, EC 1.6.5.2). Catalysed by NAD(P)H dehydrogenase (quinone): SOM08_20715; NAD(P)H dehydrogenase (quinone): SOM08_09060.
Links 2-Polyprenyl-3-methyl-6-methoxy-1,4-benzoquinone and 2-Polyprenyl-3-methyl-5-hydroxy-6-methoxy-1,4-benzoquinone. 2-Polyprenyl-3-methyl-6-methoxy-1,4-benzoquinone + Reduced acceptor + Oxygen <=> 2-Polyprenyl-3-methyl-5-hydroxy-6-methoxy-1,4-benzoquinone + Acceptor + H2O (R08775, EC 1.14.13.-). Catalysed by 3-demethoxyubiquinol 3-hydroxylase: coq7.
Menaquinone => Menaquinol. Menaquinone + H+ + NADH <=> Menaquinol + NAD+ (R02964, EC 1.6.5.2). Catalysed by NAD(P)H dehydrogenase (quinone): SOM08_20715; NAD(P)H dehydrogenase (quinone): SOM08_09060.
3-(4-Hydroxyphenyl)pyruvate => Homogentisate. 3-(4-Hydroxyphenyl)pyruvate + Oxygen <=> Homogentisate + CO2 (R02521, EC 1.13.11.27). Catalysed by 4-hydroxyphenylpyruvate dioxygenase: hppD (SOM08_02140).
4-Hydroxybenzoyl-CoA => 4-Hydroxybenzoate. 4-Hydroxybenzoyl-CoA + H2O <=> 4-Hydroxybenzoate + CoA (R01301, EC 3.1.2.23). Catalysed by 4-hydroxybenzoyl-CoA thioesterase: SOM08_10865.
2-Polyprenyl-6-methoxy-1,4-benzoquinone + S-Adenosyl-L-methionine <=> 2-Polyprenyl-3-methyl-6-methoxy-1,4-benzoquinone + S-Adenosyl-L-homocysteine (R08774). Catalysed by demethylmenaquinone methyltransferase / 2-methoxy-6-polyprenyl-1,4-benzoquinol methylase: ubiE.
